Pathway: Nucleotide excision repair - Sagittula sp. MA-2
KEGG pathway sagz03420
Organism: Sagittula sp. MA-2 (Prokaryotes > Bacteria > Alphaproteobacteria > Sagittula)
The steps and any description are KEGG's general ones. This genome's genes are matched to them by orthology.
Class: Genetic Information Processing > Replication and repair

[Genes]
  mfd (QNI11_10725): (GenBank) transcription-repair coupling factor [K03723; EC 5.6.2.4]
  uvrA (QNI11_08505): (GenBank) excinuclease ABC subunit UvrA [K03701]
  uvrB (QNI11_01320): (GenBank) excinuclease ABC subunit UvrB [K03702]
  uvrC (QNI11_03760): (GenBank) excinuclease ABC subunit UvrC [K03703]
  QNI11_07240: UvrD-helicase domain-containing protein [K03657; EC 5.6.2.4]
  polA (QNI11_22305): (GenBank) DNA polymerase I [K02335; EC 2.7.7.7]
  ligA (QNI11_11475): (GenBank) NAD-dependent DNA ligase LigA [K01972; EC 6.5.1.2]
